Hexose metabolism in Sphingobacterium spiritivorum ATCC 33861

Class: Carbohydrate metabolism. Proteins placed by automatic annotation (unreviewed entries).

Member: aldose 1-epimerase (EC 5.1.3.3). Genes: mro (HMPREF0766_10370, D7VHA1), galM (HMPREF0766_10853, D7VIN4)
  alpha-D-glucose = beta-D-glucose [RHEA:10264]
